Base excision repair - Sulfurospirillum deleyianum
KEGG pathway sdl03410
Organism: Sulfurospirillum deleyianum (Prokaryotes > Bacteria > Campylobacterota > Sulfurospirillum)
Genes are placed on KEGG's reference pathway by orthology. The organism may not use every step.
Class: Genetic Information Processing > Replication and repair

Genes:
  Sdel_1341: endonuclease III [K10773; EC 3.2.2.-, 4.2.99.18]
  Sdel_0009: uracil-DNA glycosylase [K03648; EC 3.2.2.27]
  Sdel_0010: A/G-specific adenine glycosylase [K03575; EC 3.2.2.31]
  Sdel_1236: phage SPO1 DNA polymerase-related protein [K21929; EC 3.2.2.27]
  Sdel_0541: exodeoxyribonuclease III [K01142; EC 3.1.11.2]
  Sdel_0134: apurinic endonuclease Apn1 [K01151; EC 3.1.21.2]
  Sdel_0046: single-stranded-DNA-specific exonuclease RecJ [K07462; EC 3.1.-.-]
  Sdel_1371: DNA ligase, NAD-dependent [K01972; EC 6.5.1.2]
